One subsystem of KBase model GCF_001660045.1, a genome-scale metabolic model of Streptomyces parvulus: 7 reactions and 6 genes.
The model file names no subsystems; reactions are grouped by the subsystem or pathway that their identifiers have in BiGG, VMH, KEGG or MetaCyc, so a group may be only a fragment of its pathway.

- NAD + CoA + 3-Oxo-2-methylpropanoate <-> NADH + CO2 + Propionyl-CoA in the cytosol. 2-Methyl-3-oxopropanoate:NAD+ oxidoreductase (CoA-propanoylating) (EC 1.2.1.27), encoded by mmsA [Spa2297_RS11540]. KEGG R00922.
- H2O + Oxaloacetate + Propionyl-CoA -> CoA + H+ + 2-Methylcitrate in the cytosol. propanoyl-CoA:oxaloacetate C-propanoyltransferase (thioester-hydrolysing, 1-carboxyethyl-forming) (EC 2.3.3.5, 4.1.3.31), encoded by Spa2297_RS24715. KEGG R00931.
- Phosphate + Propionyl-CoA <-> CoA + Propionyl phosphate in the cytosol. propanoyl-CoA:phosphate propanoyltransferase (EC 2.3.1.-, 2.3.1.222, 2.3.1.8), encoded by pta [Spa2297_RS22935]. KEGG R00921.
- ATP + Propionate <-> ADP + Propionyl phosphate in the cytosol. ATP:propanoate phosphotransferase (EC 2.7.2.1, 2.7.2.15), encoded by Spa2297_RS22930. KEGG R01353.
- ATP + CoA + Propionate <-> ADP + Phosphate + Propionyl-CoA in the cytosol. Propanoate:CoA ligase (ADP-forming) (EC 6.2.1.13), encoded by acs [Spa2297_RS17900] and Spa2297_RS26265. KEGG R00920.
- PPi + Propionyladenylate -> ATP + Propionate in the cytosol. ATP:propanoate adenylyltransferase (EC 6.2.1.1, 6.2.1.17), encoded by acs [Spa2297_RS17900] and Spa2297_RS26265. KEGG R01354.
- CoA + Propionyladenylate -> AMP + H+ + Propionyl-CoA in the cytosol. Propionyladenylate:CoA propionyltransferase (EC 6.2.1.1, 6.2.1.17), encoded by acs [Spa2297_RS17900] and Spa2297_RS26265. KEGG R00926.

Genes: mmsA, Spa2297_RS24715, pta, acs, Spa2297_RS26265, Spa2297_RS22930

Subsystem: Propanoate metabolism